D-Amino acid metabolism - Natrialbaceae archaeon AArc-T1-2
KEGG pathway nara00470
Organism: Natrialbaceae archaeon AArc-T1-2 (Prokaryotes > Archaea > Methanobacteriota > Natrarchaeobaculum)
The steps and any description are KEGG's general ones. This genome's genes are matched to them by orthology.
Class: Metabolism > Metabolism of other amino acids

Reactions:
  D-Glutamine => D-Glutamate. D-Glutamine + H2O <=> D-Glutamate + Ammonia (R01579, EC 3.5.1.2). Catalysed by phosphoribosylformylglycinamidine synthase subunit PurQ / glutaminase: purQ (QQ977_09900).
  D-Glutamate => N-Acetyl-D-glutamate. D-Glutamate + Acetyl-CoA <=> N-Acetyl-D-glutamate + CoA (R13096, EC 2.3.1.-). Catalysed by D-glutamate N-acetyltransferase: QQ977_07210.
  N-Acetyl-D-glutamate <=> N-Acetyl-L-glutamate (R13097, EC 5.1.1.25). Catalysed by L-Ala-D/L-Glu epimerase / N-acetyl-D-glutamate racemase: QQ977_07205, QQ977_09335.
  LL-2,6-Diaminoheptanedioate <=> meso-2,6-Diaminoheptanedioate (R02735, EC 5.1.1.7). Catalysed by diaminopimelate epimerase: dapF (QQ977_05065).
